# Sulfur relay system - Paenibacillus elgii
KEGG pathway pelg04122
Organism: Paenibacillus elgii (Prokaryotes > Bacteria > Bacilli > Paenibacillus)
Genes are placed on KEGG's reference pathway by orthology. The organism may not use every step.
Only part of this genome's gene assignments is listed here.
Class: Genetic Information Processing > Folding, sorting and degradation

## Genes
* mnmA (ACJ7K1_22380): tRNA-uridine 2-sulfurtransferase [K00566; EC 2.8.1.13]
* thiI (ACJ7K1_20545): tRNA uracil 4-sulfurtransferase [K03151; EC 2.8.1.4]
* moaD (ACJ7K1_08290): molybdopterin synthase catalytic subunit [K03635; EC 2.8.1.12]
* moaC (ACJ7K1_28620): cyclic pyranopterin monophosphate synthase [K03637; EC 4.6.1.17]
* moaA (ACJ7K1_26145): GTP 3',8-cyclase [K03639; EC 4.1.99.22]
* mog (ACJ7K1_28615): molybdopterin adenylyltransferase [K03831; EC 2.7.7.75]
